Organism: Brassica rapa
Source: MapMan bin assignment (PLAZA 5.0)

Beta-1,3-galactosyltransferase (15):
BraA10t42643Z, BraA09t38888Z, BraA05t21325Z, BraA08t34020Z, BraA05t20261Z, BraA03t14767Z, BraA03t13056Z, BraA06t24028Z, BraA09t39751Z, BraA08t34797Z, BraA05t20735Z, BraA07t31832Z, BraA04t17599Z, BraA07t29225Z, BraA05t22267Z

Beta-1,6-galactosyltransferase (1):
BraA06t23738Z

Beta-1,6-glucuronosyltransferase (4):
BraA02t05258Z, BraA04t16931Z, BraA05t19803Z, BraA07t29717Z

Beta-1,3-arabinofuranosyltransferase (1):
BraA07t31268Z

MapMan bin: Cell wall organisation > hemicellulose > arabinogalactan > biosynthesis
Identifier: 21.2.5.1
Parent bin: Cell wall organisation > hemicellulose > arabinogalactan
Child terms with annotated genes: Cell wall organisation > hemicellulose > arabinogalactan > biosynthesis > beta-1,3-galactosyltransferase (15); Cell wall organisation > hemicellulose > arabinogalactan > biosynthesis > beta-1,6-galactosyltransferase (1); Cell wall organisation > hemicellulose > arabinogalactan > biosynthesis > beta-1,6-glucuronosyltransferase (4); Cell wall organisation > hemicellulose > arabinogalactan > biosynthesis > beta-1,3-arabinofuranosyltransferase (RAY) (1)
